FMN biosynthesis in Rhizomicrobium palustre

Class: Cofactor biosynthesis. Proteins placed by automatic annotation (unreviewed entries).

Sub-pathway: FMN from riboflavin (ATP route)
Step 1 of 1: riboflavin kinase (EC 2.7.1.26); FAD synthase (EC 2.7.7.2). Genes: FHS83_002383 (A0A846N0Q5)
  riboflavin + ATP = FMN + ADP + H(+) [RHEA:14357]
  FMN + ATP + H(+) = FAD + diphosphate [RHEA:17237]
